Glutamate metabolism in Ulvibacter litoralis DSM 16195
Subsystem of EMBL GEMs Ulvibacter litoralis DSM 16195, a genome-scale metabolic model of Ulvibacter litoralis DSM 16195. It holds 6 reactions and 9 genes.
The model file names no subsystems; reactions are grouped by the subsystem or pathway that their identifiers have in BiGG, VMH, KEGG or MetaCyc, so a group may be only a fragment of its pathway.

1. Glutaminase (GLUNpp), EC 6.3.5.5
   L-Glutamine + H2O → L-Glutamate + Ammonium  (periplasm)
   Genes: WP_093141523.1

2. Glutamine synthetase (GLNS), EC 6.3.1.2
   ATP + L-Glutamate + Ammonium → ADP + L-Glutamine + H+ + Phosphate  (cytosol)
   Genes: WP_093144336.1

3. Glutaminase (GLUN), EC 6.3.5.5
   L-Glutamine + H2O → L-Glutamate + Ammonium  (cytosol)
   Genes: WP_093143630.1 or WP_093144678.1

4. Glutamate dehydrogenase  NAD (GLUDxi), EC 1.4.1.4
   L-Glutamate + H2O + NAD+ → 2-Oxoglutarate + H+ + NADH + Ammonium  (cytosol)
   Genes: WP_093141282.1 or WP_093144997.1

5. Glutamate dehydrogenase (NADP) (GLUDy), EC 1.4.1.4
   L-Glutamate + H2O + NADP+ ⇌ 2-Oxoglutarate + H+ + NADPH + Ammonium  (cytosol)
   Genes: WP_093139422.1 or WP_093141282.1

6. Glutamate synthase (NADPH) (GLUSy), EC 1.4.1.13
   2-Oxoglutarate + L-Glutamine + H+ + NADPH → 2 L-Glutamate + NADP+  (cytosol)
   Genes: WP_093139526.1 and WP_093141840.1

Genes: WP_093144336.1, WP_093141282.1, WP_093144997.1, WP_093139422.1, WP_093143630.1, WP_093144678.1, WP_093141523.1, WP_093139526.1, WP_093141840.1